MapMan bin: Vesicle trafficking > Golgi-ER retrograde trafficking > protein cargo receptor activities > cargo receptor (ERV-A)
Species: Salvia bowleyana
Database: MapMan bin assignment (PLAZA 5.0)
Identifier: 22.2.2.1
Parent bin: Vesicle trafficking > Golgi-ER retrograde trafficking > protein cargo receptor activities

Genes assigned to this bin (3):
- SalBow2G0196
- SalBow5G4751
- SalBow7G4657
